# Protein translocation > nucleus > nucleocytoplasmic transport > nuclear pore complex (NPC) > linker subcomplex > scaffold nucleoporin (NUP93)

Organism: Arabidopsis thaliana
Source: MapMan bin assignment (PLAZA 5.0)

Genes assigned to this bin (2):
- AT2G41620 (Nucleoporin interacting component (Nup93/Nic96-like) family protein)
- AT3G57350 (Nucleoporin interacting component (Nup93/Nic96-like) family protein)

Identifier: 23.5.1.1.3.1
Parent bin: Protein translocation > nucleus > nucleocytoplasmic transport > nuclear pore complex (NPC) > linker subcomplex
